Organism: Roseomonas gilardii U14-5, genome GCF_001941945.1 (Alphaproteobacteria); 3 of 18 orthologous groups of one pathway present.

- VirB4, Type IV secretion system ATPase VirB4 (COG3451): RGI145_RS22705 (WP_075800833.1, 1012 aa)
- VirD4, Type IV secretion/DNA transfer system ATPase VirD4/TraG/TraD (COG3505): RGI145_RS22645 (WP_075800824.1, 767 aa)
- VirJ, Type IV secretion/DNA transfer system protein VirJ (COG3946): RGI145_RS11160 (WP_083670610.1, 239 aa)
Not found in this genome: VirB1 (COG6031), VirB2 (COG3838), VirB3 (COG3702), VirB5 (COG6032), VirB6 (COG3704), VirB7 (COG6033), VirB8 (COG3736), VirB9 (COG3504), VirB10 (COG2948), VirB11 (COG0630), VirD2 (COG3843), TraF (COG4959), TrbD (COG5268), TrbF (COG3701), TrbL (COG3846)

Pathway or system: Type IV secretion system.
